Gut microbiome atlas model msp_0152: Valine, leucine and isoleucine biosynthesis
Organism: [Ruminococcus] faecis (metagenomic species pangenome msp_0152)
13 reactions.
The model file names no subsystems; reactions are grouped by the subsystem or pathway that their identifiers have in BiGG, VMH, KEGG or MetaCyc, so a group may be only a fragment of its pathway.

1. rxn00735, EC 1.1.1.85
   NADH + CO2 + 2-Oxobutyrate <-> NAD + D-erythro-3-Methylmalate  (cytosol)

2. rxn02751
   H2O + Citraconate <-> D-erythro-3-Methylmalate  (cytosol)

3. L-Valine:pyruvate aminotransferase (rxn00904), EC 2.6.1.66
   Pyruvate + L-Valine <-> L-Alanine + 3-Methyl-2-oxobutanoate  (cytosol)

4. 3-Carboxy-3-hydroxy-4-methylpentanoate 3-methyl-2-oxobutanoate-lyase (rxn00902), EC 2.3.3.13, 4.1.3.12
   H2O + Acetyl-CoA + 3-Methyl-2-oxobutanoate -> CoA + H+ + 2-Isopropylmalate  (cytosol)

5. 2-Isopropylmalate hydro-lyase (rxn02789), EC 4.2.1.33
   2-Isopropylmalate <-> H2O + 2-Isopropylmaleate  (cytosol)

6. 3-Isopropylmalate hydro-lyase (rxn02811), EC 4.2.1.33
   3-Isopropylmalate <-> H2O + 2-Isopropylmaleate  (cytosol)

7. (R)-2-Methylmalate hydro-lyase (rxn02749), EC 4.2.1.35
   D-Citramalate <-> H2O + Citraconate  (cytosol)

8. 3-Isopropylmalate:NAD+ oxidoreductase (rxn03062), EC 1.1.1.85
   NAD + 3-Isopropylmalate <-> NADH + H+ + 2-isopropyl-3-oxosuccinate  (cytosol)

9. (R)-2,3-Dihydroxy-3-methylbutanoate:NADP+ oxidoreductase (rxn03068), EC 1.1.1.86
   NADPH + H+ + 2-Oxo-3-hydroxyisovalerate -> NADP + 2,3-Dihydroxy-isovalerate  (cytosol)

10. 2-aceto-2-hydroxybutanoate synthase (rxn08043), EC 4.1.3.18
   Pyruvate + H+ + 2-Oxobutyrate -> CO2 + 2-Aceto-2-hydroxybutanoate  (cytosol)

11. (S)-2-Aceto-2-hydroxybutanoate:NADP+ oxidoreductase (isomerizing) (rxn03436), EC 1.1.1.86, 5.4.99.3
   2-Aceto-2-hydroxybutanoate <-> (R)-3-Hydroxy-3-methyl-2-oxopentanoate  (cytosol)

12. (R)-2,3-Dihydroxy-3-methylpentanoate:NADP+ oxidoreductase (rxn03435), EC 1.1.1.86
   NADPH + H+ + (R)-3-Hydroxy-3-methyl-2-oxopentanoate -> NADP + 2,3-Dihydroxy-3-methylvalerate  (cytosol)

13. (R)-2,3-Dihydroxy-3-methylpentanoate hydro-lyase (rxn03437), EC 4.2.1.9
   2,3-Dihydroxy-3-methylvalerate -> H2O + 3MOP  (cytosol)